A KEGG organism pathway
Organism: Halioglobus japonicus (Prokaryotes > Bacteria > other Gammaproteobacteria > Halioglobus)
Projected from a reference pathway through KEGG orthologs, so not all of it need apply to this organism.

## Reactions
- L-Glutamate => gamma-L-Glutamyl-L-cysteine. ATP + L-Glutamate + L-Cysteine <=> ADP + Orthophosphate + gamma-L-Glutamyl-L-cysteine (R00894, EC 6.3.2.2). Catalysed by glutamate---cysteine ligase: BST95_06530.
- 5-Oxoproline => L-Glutamate. ATP + 5-Oxoproline + 2 H2O <=> ADP + Orthophosphate + L-Glutamate (R00251, EC 3.5.2.9). Catalysed by 5-oxoprolinase (ATP-hydrolysing) subunit A: BST95_15960.
- NADPH + Glutathione disulfide => NADP+ + Glutathione. 2 Glutathione + NADP+ <=> Glutathione disulfide + NADPH + H+ (R00115, EC 1.8.1.7). Catalysed by glutathione reductase (NADPH): BST95_04295.
- Glutathione => Glutathione disulfide. Hydrogen peroxide + 2 Glutathione <=> Glutathione disulfide + 2 H2O (R00274, EC 1.11.1.9). Catalysed by glutathione peroxidase: BST95_01885, BST95_18905.
- Glutathione => Cys-Gly + L-Glutamate. Glutathione + H2O <=> Cys-Gly + L-Glutamate (R00494, EC 3.4.19.13). Catalysed by gamma-glutamyltranspeptidase / glutathione hydrolase: BST95_04480, BST95_18645, BST95_12880.
- Cys-Gly => Glycine + L-Cysteine. Cys-Gly + H2O <=> L-Cysteine + Glycine (R00899, EC 3.4.11.1, 3.4.11.2, 3.4.13.-). Catalysed by leucyl aminopeptidase: BST95_09430; aminopeptidase N: BST95_10200; dipeptidase D: BST95_06985.
- Glutathione + L-Amino acid => (5-L-Glutamyl)-L-amino acid + Cys-Gly. Glutathione + L-Amino acid <=> Cys-Gly + (5-L-Glutamyl)-L-amino acid (R01262, EC 2.3.2.2). Catalysed by gamma-glutamyltranspeptidase / glutathione hydrolase: BST95_04480, BST95_18645, BST95_12880.
- RX + Glutathione => R-S-Glutathione. RX + Glutathione <=> Halide + R-S-Glutathione (R03522, EC 2.5.1.18). Catalysed by glutathione S-transferase: BST95_01875, BST95_12015, BST95_13130, BST95_00275, BST95_14315.
- R-S-Glutathione => R-S-Cysteinylglycine + L-Glutamate. R-S-Glutathione + H2O <=> R-S-Cysteinylglycine + L-Glutamate (R03916, EC 2.3.2.2). Catalysed by gamma-glutamyltranspeptidase / glutathione hydrolase: BST95_04480, BST95_18645, BST95_12880.
- R-S-Cysteinylglycine => S-Substituted L-cysteine + Glycine. R-S-Cysteinylglycine + H2O <=> S-Substituted L-cysteine + Glycine (R04951, EC 3.4.11.1, 3.4.11.2, 3.4.13.-). Catalysed by leucyl aminopeptidase: BST95_09430; aminopeptidase N: BST95_10200; dipeptidase D: BST95_06985.
- Glutathione <=> Cys-Gly + 5-Oxoproline (R11861, EC 4.3.2.7). Catalysed by glutathione-specific gamma-glutamylcyclotransferase: BST95_14355.
- Glutathione => Glutathione disulfide. 2 Glutathione + ROOH <=> Glutathione disulfide + H2O + ROH (R12578, EC 1.11.1.27). Catalysed by glutaredoxin/glutathione-dependent peroxiredoxin: BST95_06590.
- NADP+ => NADPH. Isocitrate + NADP+ <=> 2-Oxoglutarate + CO2 + NADPH + H+ (R00267, EC 1.1.1.42). Catalysed by isocitrate dehydrogenase: BST95_12195, BST95_12235, BST95_09675.
- NADP+ => NADPH. beta-D-Glucose 6-phosphate + NADP+ <=> D-Glucono-1,5-lactone 6-phosphate + NADPH + H+ (R02736, EC 1.1.1.363, 1.1.1.49). Catalysed by glucose-6-phosphate 1-dehydrogenase: BST95_04445.
- L-Ornithine => Putrescine. L-Ornithine <=> Putrescine + CO2 (R00670, EC 4.1.1.17). Catalysed by ornithine decarboxylase: BST95_13900.

Name of this pathway: Glutathione metabolism - Halioglobus japonicus
KEGG pathway hja00480
Class: Metabolism > Metabolism of other amino acids
